Nutrient uptake > transition metal homeostasis > metallochaperone activities > metallothionein (MT)
Cucumis sativus, MapMan bin assignment (MapMan store resource 536)

Identifier: 25.4.3.2
Parent bin: Nutrient uptake > transition metal homeostasis > metallochaperone activities

Genes assigned to this bin (2):
- csav3_3g006310
- csav3_3g034920
